EMBL GEMs Lactobacillus ghanensis DSM 18630, a genome-scale metabolic model of Lactobacillus ghanensis DSM 18630: subsystems with one or two reactions
The model file names no subsystems; reactions are grouped by the subsystem or pathway that their identifiers have in BiGG, VMH, KEGG or MetaCyc, so a group may be only a fragment of its pathway.

- 2-Oxoglutarate + H+ + Isochorismate → 2-Succinyl-6-hydroxy-2,4-cyclohexadiene-1-carboxylate + CO2 + Pyruvate in the cytosol. 2 succinyl 6 hydroxy 2 4 cyclohexadiene 1 carboxylate synthase (EC 2.2.1.9, 2.5.1.64, 4.1.1.71), encoded by menD.
Subsystem: Ubiquinone and other terpenoid-quinone biosynthesis

- 4-Aminobutanal + H2O + NADP+ → 4-Aminobutanoate + 2 H+ + NADPH in the cytosol. 4-Aminobutyraldehyde:NAD+ oxidoreductase (EC 1.2.1.3), no gene assigned.
Subsystem: Urea cycle and metabolism of amino groups

- (S)-2-Acetolactate + H+ → CO2 + R Acetoin in the cytosol. Acetolactate decarboxylase (EC 4.1.1.5), encoded by budA.
Subsystem: Carbohydrate Metabolism

- CoA + NAD+ + R Acetoin → Acetaldehyde + Acetyl-CoA + H+ + NADH in the cytosol. Acetoin dehydrogenase, encoded by lpdA and FC89_RS06075 and FC89_RS06080 and FC89_RS06085.
Subsystem: Alternate Carbon, Butanediol Metabolism

- Acetyl phosphate + H2O → Acetate + H+ + Phosphate in the cytosol. Acylphosphatase (2) (EC 3.6.1.7), encoded by FC89_RS02405.
Subsystem: Pyruvate Met

- DAMP + DATP ⇌ 2 DADP in the cytosol. Adenylate kinase (d form), encoded by WP_083485474.1.
Subsystem: Nucleotides

- 5-amino-1-(5-phospho-D-ribosyl)imidazole + ATP + CO2 + H2O → 5-amino-1-(5-phospho-D-ribosyl)imidazole-4-carboxylate + ADP + 2 H+ + Phosphate in the cytosol. Phosphoribosylaminoimidazole carboxylase  ATP dependent, encoded by WP_057872700.1 and WP_057872715.1.
Subsystem: Purine metabolism (De novo)

- D-Glyceraldehyde + H+ + NADPH → Glycerol + NADP+ in the cytosol. Alcohol dehydrogenase  glycerol  NADP (EC 1.1.1.72), encoded by FC89_RS07995.
- ATP + Dihydroxyacetone → ADP + Dihydroxyacetone phosphate + H+ in the cytosol. Dihydroxyacetone kinase (EC 2.7.1.29), encoded by WP_057871356.1 or dhaK.
Subsystem: Glycerolipid metabolism

- H+ + NADH + Propanal ⇌ NAD+ + 1-Propanol in the cytosol. Alcohol dehydrogenase Propanal (EC 1.1.1.202), encoded by FC89_RS07475.
- CoA + NAD+ + Propanal ⇌ H+ + NADH + Propanoyl-CoA in the cytosol. Methylmalonate-semialdehyde dehydrogenase (propanol) (EC 1.2.1.87), encoded by FC89_RS07470.
Subsystem: 1 2 Propanediol Catabolism

- Dihydroxyacetone phosphate → Methylglyoxal + Phosphate in the cytosol. Methylglyoxal synthase (EC 4.2.3.3), encoded by FC89_RS09965 (can also be spontaneous).
- H+ + Methylglyoxal + NADPH → Acetol + NADP+ in the cytosol. Aldose reductase (methylglyoxal) (EC 1.1.1.-), encoded by FC89_RS00740 or FC89_RS07880 or FC89_RS08725 or FC89_RS09230.
Subsystem: Methylglyoxal Metabolism

- ATP [cytosol] + H2O [cytosol] + L-Arginine [extracellular space] → ADP [cytosol] + L-Arginine [cytosol] + H+ [cytosol] + Phosphate [cytosol]. L-arginine transport via ABC system (EC 3.6.3.21), encoded by FC89_RS01085 and WP_057870799.1 and FC89_RS01850.
- ATP [cytosol] + H2O [cytosol] + L-Lysine [extracellular space] → ADP [cytosol] + H+ [cytosol] + L-Lysine [cytosol] + Phosphate [cytosol]. L-lysine transport via ABC system (EC 3.6.3.21), encoded by FC89_RS07540.
Subsystem: ATP-driven transport

- Ornithine [cytosol] + L-Arginine [extracellular space] ⇌ L-Arginine [cytosol] + Ornithine [extracellular space]. Arginine/ornithine antiporter, encoded by arcD.
Subsystem: ARG transport

- Betaine aldehyde + H2O + NAD+ → Glycine betaine + 2 H+ + NADH in the cytosol. Betaine-aldehyde dehydrogenase (EC 1.2.1.8), no gene assigned.
- Glycine + H+ + Lipoylprotein → CO2 + S Aminomethyldihydrolipoylprotein in the cytosol. Glycine-cleavage complex (EC 1.4.4.2), no gene assigned.
Subsystem: Glycine, serine and threonine metabolism

- O2 + Catechol → 2-Hydroxymuconate semialdehyde in the cytosol. Catechol 2 3 dioxygenase (EC 1.13.11.2), no gene assigned.
- H2O + 2-Hydroxymuconate semialdehyde → Formate + 2 H+ + 2-Oxopent-4-enoate in the cytosol. 2 hydroxymuconic semi aldehyde (EC 3.7.1.9), encoded by pepI.
Subsystem: Aromatic Compounds Degradation, Toluene Pathway

- 2 H2O + Cellulose (n=6 repeating units) → 3 Cellobiose in the cytosol. Celluase, no gene assigned.
Subsystem: Cellulose Metabolism

- Choline + NAD+ → Betaine aldehyde + H+ + NADH in the cytosol. Choline dehydrogenase (EC 1.1.1.1), encoded by adhE.
Subsystem: Other Amino Acid Metabolism

- H2O + Choline sulfate → Choline + H+ + Sulfate in the cytosol. CHOLINE-SULFATASE-RXN (EC 3.1.6.6), encoded by WP_083485402.1.
Subsystem: Alternate Carbon and Nitrogen source, Amines and Polyamines Metabolism

- Dihydroneopterin → Glycolaldehyde + 2 Amino 4 hydroxy 6 hydroxymethyl 7 8 dihydropteridine in the cytosol. Dihydroneopterin aldolase, no gene assigned.
- 4-Aminobenzoate + 2 Amino 4 hydroxy 6 hydroxymethyl 7 8 dihydropteridine → Dihydropteroate + H2O in the cytosol. Dihydropteroate synthase, no gene assigned.
Subsystem: Folate biosynthesis

- GTP + 3 H2O → Formate + 2 H+ + Diphosphate + 2 5 Diamino 6 hydroxy 4 5 phosphoribosylamino pyrimidine in the cytosol. GTP cyclohydrolase II, encoded by FC89_RS03660.
- H+ + H2O + 2 5 Diamino 6 hydroxy 4 5 phosphoribosylamino pyrimidine → 5-Amino-6-(5'-phosphoribosylamino)uracil + Ammonium in the cytosol. Diaminohydroxyphosphoribosylaminopyrimidine deaminase, encoded by WP_083485393.1.
Subsystem: Riboflavin metabolism

- ATP + CoA + Octadecenoate (n-C18:1) → AMP + Octadecenoyl-CoA (n-C18:1CoA) + Diphosphate in the cytosol. Fatty acid  CoA ligase  octadecenoate, encoded by FC89_RS08555.
Subsystem: Fatty acid activation

- ATP + 9 CoA + 7 FAD + 8 H2O + 8 NAD+ + Octadecenoate (n-C18:1) → 9 Acetyl-CoA + AMP + 7 FADH2 + 8 H+ + 8 NADH + Diphosphate in the cytosol. FAO10, no gene assigned.
- 3 H+ + Malonyl-CoA + 2 NADPH + Octadecanoate (n-C18:0) → CO2 + CoA + H2O + 2 NADP+ + Arachidic acid in the cytosol. FAS200, no gene assigned.
Subsystem: Fatty Acid Metabolism

- 3 H+ + Malonyl-[acyl-carrier protein] + 2 NADPH + Octadecanoyl-ACP (n-C18:0ACP) → Acyl carrier protein + CO2 + H2O + 2 NADP+ + Eicosanoyl-ACP (n-C20:0) in the cytosol. Fatty acid biosynthesis (n-C20:0), no gene assigned.
Subsystem: Fatty acid synthesis

- Methanesulfonate + O2 + Flavin mononucleotide reduced → Formaldehyde + FMN + H+ + H2O + Sulfite in the cytosol. FmnRD dependent monooxygenase  methanesulfonate, no gene assigned.
Subsystem: Phosphate and sulfur

- 2 Fe3+ [extracellular space] + Ubiquinol [cytosol] → 2 Fe2+ [extracellular space] + 2 H+ [extracellular space] + Ubiquinone [cytosol]. Quinon:iron(III) oxidoreductase, no gene assigned.
- FADH2 + 2 NAD+ + Ferredoxin (reduced form 4:2) ⇌ FAD + 2 NADH + Ferredoxin (oxidized form 4:2) in the cytosol. NAD:FAD oxidoreductase, no gene assigned.
Subsystem: Energy Metabolism

- 5,6,7,8-Tetrahydrofolate + S Aminomethyldihydrolipoylprotein → 5,10-Methylenetetrahydrofolate + Ammonium + Dihydrolipolprotein in the cytosol. Glycine cleavage complex (EC 2.1.2.10), no gene assigned.
Subsystem: One carbon pool by folate

- ATP + L-Glutamate + Ammonium → ADP + L-Glutamine + H+ + Phosphate in the cytosol. Glutamine synthetase (EC 6.3.1.2), encoded by glnA.
- 2-Oxoglutarate + L-Glutamine + H+ + NADPH → 2 L-Glutamate + NADP+ in the cytosol. Glutamate synthase (NADPH) (EC 1.4.1.13), encoded by gltB and FC89_RS08875.
Subsystem: Glutamate metabolism

- 3 H2O + Beta-1,3/1,4-glucan (Barley, n=4, Glc beta1->3,4 Glc) → 4 D-Glucose in the cytosol. Glucan hydrolysis by beta-1,4- and beta-1,3 glucosidase, encoded by FC89_RS06265 or FC89_RS08605.
- 5 H2O + Beta-1,3/1,4-glucan (Barley, n=6, Glc beta1->3,4 Glc) → 6 D-Glucose in the cytosol. Glucan hydrolysis by beta-1,4- and beta-1,3 glucosidase, encoded by FC89_RS06265 or FC89_RS08605.
Subsystem: Glucan Metabolism

- ATP + (R)-Glycerate → 3-Phospho-D-glycerate + ADP + H+ in the cytosol. Glycerate kinase (EC 2.7.1.31), encoded by FC89_RS11090.
Subsystem: Glyoxylate Metabolism

- Glycolate + O2 → Glyoxylate + Hydrogen peroxide in the cytosol. Glycolate oxidase (EC 1.1.3.15), encoded by FC89_RS09635.
- Glyoxylate + L-Serine ⇌ Glycine + Hydroxypyruvate in the cytosol. Serine-glyoxilate aminotransferase (EC 2.6.1.45), no gene assigned.
Subsystem: Glyoxylate and dicarboxylate metabolism

- 2 Reduced glutathione + Hydrogen peroxide → Oxidized glutathione + 2 H2O in the cytosol. Glutathione peridoxase (EC 1.11.1.9), encoded by FC89_RS03595.
Subsystem: Glutathione metabolism

- Myo-Inositol + NAD+ → H+ + NADH + 2-Inosose in the cytosol. Inositol 2-dehydrogenase (EC 1.1.1.18), encoded by FC89_RS11125.
Subsystem: Central Metabolism

- H2O + Laminaribiose → 2 D-Glucose in the cytosol. Laminaribiase, encoded by FC89_RS06265 or FC89_RS08605.
Subsystem: Laminarine Metabolism

- 2-C-methyl-D-erythritol 2,4-cyclodiphosphate + H+ → 1-hydroxy-2-methyl-2-(E)-butenyl 4-diphosphate + H2O in the cytosol. 2C-methyl-D-erythritol 2,4 cyclodiphosphate dehydratase, no gene assigned.
Subsystem: Polyprenyl Metabolism

- D-Glucose 6-phosphate → 1D-myo-Inositol 1-phosphate in the cytosol. Myo Inositol 1 phosphate synthase (EC 5.5.1.4), no gene assigned.
Subsystem: Inositol phosphate metabolism

- ATP + Deamino-NAD+ + L-Glutamine + H2O → AMP + L-Glutamate + H+ + NAD+ + Diphosphate in the cytosol. Nicotinate-mononucleotide adenylyltransferase (EC 6.3.5.1), encoded by larE.
- H2O + NMN → Phosphate + N Ribosylnicotinamide C11H15N2O5 in the cytosol. Nicotinamide ribonucleotide phosphohydrolase (EC 3.1.3.5), no gene assigned.
Subsystem: NAD Metabolism

- H+ + Nicotinate + 5-Phospho-alpha-D-ribose 1-diphosphate → Nicotinate D-ribonucleotide + Diphosphate in the cytosol. NAPRTase (EC 2.4.2.11), encoded by FC89_RS05090.
Subsystem: Nicotinate and nicotinamide metabolism

- H+ + Ammonia ⇌ Ammonium in the cytosol. Ammomnium proton dissociation, spontaneous (no gene).
Subsystem: Other

- ATP + H2O → ADP + H+ + Phosphate in the cytosol. Nucleoside-triphosphatase (ATP) (EC 3.6.4.9), encoded by dnaK or ftsH or rsgA.
- ATP + H2O → ADP + H+ + Phosphate in the cytosol. ATP maintenance requirement (EC 3.6.1.15, 3.6.1.3, 3.6.1.5), spontaneous (no gene).
Subsystem: Biomass and maintenance functions

- Glyceraldehyde 3-phosphate + L-Glutamine + Alpha-D-Ribose 5-phosphate → L-Glutamate + H+ + 3 H2O + Phosphate + Pyridoxal 5'-phosphate in the cytosol. Pyridoxal-5-phosphate synthase, no gene assigned.
- N2-Acetyl-L-ornithine + L-Glutamate ⇌ N-Acetyl-L-glutamate + Ornithine in the cytosol. Ornithine transacetylase (EC 2.3.1.35), encoded by argJ.
Subsystem: Amino Acid Metabolism

- ATP + Bicarbonate + Propanoyl-CoA → ADP + H+ + (S)-Methylmalonyl-CoA + Phosphate in the cytosol. Propionyl-CoA carboxylase (EC 6.4.1.3), no gene assigned.
Subsystem: Propanoate metabolism

- ATP + Diphosphate → ADP + Inorganic triphosphate in the cytosol. Polyphosphate kinase, encoded by FC89_RS10520 or FC89_RS10835.
- ATP + Phosphate → ADP + Diphosphate in the cytosol. Polyphosphate kinase, encoded by FC89_RS10835.
Subsystem: Respiration

- D-4'-Phosphopantothenate + CTP + L-Cysteine → N-((R)-4-Phosphopantothenoyl)-L-cysteine + CDP + H+ + Phosphate in the cytosol. Phosphopantothenate-cysteine ligase (EC 6.3.2.5), encoded by coaBC.
Subsystem: Vitamins and Cofactor Biosynthesis

- 2 Hydrogen peroxide + Pyridoxamine → 2 H2O + Ammonium + 0.5 O2 + Pyridoxal in the cytosol. Pyridoxal oxidase (EC 1.4.3.5), no gene assigned.
Subsystem: Pyridoxine Metabolism

- H2O + Raffinose → D-Fructose + Melibiose in the cytosol. Raffinose hydrolyzing enzyme (EC 3.2.1.26), encoded by FC89_RS08090 or FC89_RS11210.
Subsystem: Raffinose Metabolism

- H2O + Raffinose → D-Fructose + Melibiose in the periplasm. Raffinose hydrolase (EC 3.2.1.26), encoded by FC89_RS08090.
Subsystem: Alternate Carbon source

- H+ [extracellular space] + D-Sorbitol [extracellular space] → H+ [cytosol] + D-Sorbitol [cytosol]. D sorbitol transport in via proton symport, encoded by FC89_RS07390.
Subsystem: Secondary transporters

- DTDP-L-rhamnose + NADP+ ⇌ DTDP-4-dehydro-6-deoxy-L-mannose + H+ + NADPH in the cytosol. DTDP-4-dehydrorhamnose reductase (EC 1.1.1.133), encoded by rfbD.
Subsystem: Lipopolysaccharide biosynthesis

- L-Allo-threonine → Acetaldehyde + Glycine in the cytosol. L-allo-Threonine Aldolase (EC 4.1.2.5), encoded by glyA.
- L-Threonine → Acetaldehyde + Glycine in the cytosol. Threonine aldolase (EC 4.1.2.5), encoded by glyA.
Subsystem: Glycine, serine, alanine, and threonine metabolism

- 2-Oxoglutarate + L-Tryptophan ⇌ L-Glutamate + Indolepyruvate in the cytosol. Tryptophan transaminase (EC 2.6.1.27), encoded by FC89_RS06920 or FC89_RS11670.
Subsystem: Tryptophan metabolism

- H2O + UDP-N-acetyl-D-glucosamine → N-Acetyl-D-mannosamine + H+ + UDP in the cytosol. UDP-N-acetyl-D-glucosamine 2-epimerase (Hydrolysis) (EC 5.1.3.7), encoded by wecB.
Subsystem: Aminosugar metabolism

- 2 H2O + Xylotriose ⇌ 3 D-Xylose in the cytosol. Exo-xylosidase, encoded by FC89_RS06265 or FC89_RS08605.
- H2O + Xylobiose ⇌ 2 D-Xylose in the cytosol. Exo-xylosidase, encoded by FC89_RS06265 or FC89_RS08605.
Subsystem: Xylan Metabolism